MapMan bin: Carbohydrate metabolism > fermentation > lactic acid fermentation
Species: Saccharum spontaneum
Database: MapMan bin assignment (PLAZA 5.0)
Identifier: 3.11.2
Parent bin: Carbohydrate metabolism > fermentation
Child terms with annotated genes: Carbohydrate metabolism > fermentation > lactic acid fermentation > L-lactate dehydrogenase (12)

Carbohydrate metabolism > fermentation > lactic acid fermentation > L-lactate dehydrogenase (12):
- Sspon.04G0020890-2B
- Sspon.04G0020890-2T
- Sspon.04G0020890-4P
- Sspon.04G0020900-1P
- Sspon.04G0020900-1T
- Sspon.04G0020890-1T
- Sspon.04G0020900-2C
- Sspon.04G0020890-1A
- Sspon.04G0020900-1A
- Sspon.04G0020890-2P
- Sspon.04G0020890-3P
- Sspon.04G0020890-3C
